Organism: Anthoceros agrestis
Source: MapMan bin assignment (PLAZA 5.0)

Genes assigned to this bin (2):
- AagrBONN_evm.TU.Sc2ySwM_117.17
- AagrBONN_evm.TU.Sc2ySwM_228.463

MapMan bin: Cellular respiration > oxidative phosphorylation > NADH dehydrogenase complex > non-core modules > beta subcomplex > component NDUFB10
Identifier: 2.4.1.4.2.8
Parent bin: Cellular respiration > oxidative phosphorylation > NADH dehydrogenase complex > non-core modules > beta subcomplex
